A KEGG organism pathway
Organism: Streptococcus chenjunshii (Prokaryotes > Bacteria > Bacilli > Streptococcus)
The steps and any description are KEGG's general ones. This genome's genes are matched to them by orthology.
Only part of this genome's gene assignments is listed here.

Reaction sequence 1 (genes listed for only part of it):
Step 1: D-Glucose 1-phosphate => dTDP-glucose. dTTP + D-Glucose 1-phosphate <=> Diphosphate + dTDP-glucose (R02328, EC 2.7.7.24). Catalysed by glucose-1-phosphate thymidylyltransferase: rfbA (DDV21_004595).
Step 2: dTDP-glucose => dTDP-4-oxo-6-deoxy-D-glucose. dTDP-glucose <=> dTDP-4-oxo-6-deoxy-D-glucose + H2O (R06513, EC 4.2.1.46). Catalysed by dTDP-glucose 4,6-dehydratase: rfbB (DDV21_004605).
Step 3: dTDP-4-oxo-6-deoxy-D-glucose => dTDP-4-dehydro-beta-L-rhamnose. Reaction R06514.
Step 4: dTDP-4-dehydro-beta-L-rhamnose => dTDP-L-rhamnose. dTDP-L-rhamnose + NADP+ <=> dTDP-4-dehydro-beta-L-rhamnose + NADPH + H+ (R02777, EC 1.1.1.133). Catalysed by dTDP-4-dehydrorhamnose reductase: rfbD (DDV21_007360).

Further reactions:
* D-Glucose 1-phosphate <=> D-Glucose 6-phosphate (R08639, EC 5.4.2.2). Catalysed by phosphoglucomutase: DDV21_006050.
* 1D-myo-Inositol 3-phosphate => myo-Inositol. 1D-myo-Inositol 3-phosphate + H2O <=> myo-Inositol + Orthophosphate (R01187, EC 3.1.3.25). Catalysed by myo-inositol-1(or 4)-monophosphatase: DDV21_006395.
* D-Glucose => D-Glucose 6-phosphate. ATP + D-Glucose <=> ADP + D-Glucose 6-phosphate (R00299, EC 2.7.1.2). Catalysed by glucokinase: DDV21_003470.

This pathway is Streptomycin biosynthesis - Streptococcus chenjunshii.
KEGG pathway schj00521
Class: Metabolism > Biosynthesis of other secondary metabolites

Modules complete in this genome:
* dTDP-L-Rha biosynthesis, Glc-1P => dTDP-L-Rha (M00793)
